MapMan bin: RNA biosynthesis > RNA polymerase II-dependent transcription > transcription initiation > TFIIa basal transcription factor heterodimer > small subunit
Species: Miscanthus sinensis
Database: MapMan bin assignment (PLAZA 5.0)
Identifier: 15.3.3.1.2
Parent bin: RNA biosynthesis > RNA polymerase II-dependent transcription > transcription initiation > TFIIa basal transcription factor heterodimer

Genes assigned to this bin (4):
- Misin05G380700
- Misin06G385500
- Misin17G005100
- MisinT217200
